Phytohormone action > abscisic acid > biosynthesis
Fragaria vesca, MapMan bin assignment (PLAZA 5.0)

Identifier: 11.1.1
Parent bin: Phytohormone action > abscisic acid
Child terms with annotated genes: Phytohormone action > abscisic acid > biosynthesis > zeaxanthin epoxidase (ABA1) (1); Phytohormone action > abscisic acid > biosynthesis > neoxanthin synthase (ABA4) (1); Phytohormone action > abscisic acid > biosynthesis > neoxanthin biosynthesis cofactor (NXD1) (1); Phytohormone action > abscisic acid > biosynthesis > neoxanthin cleavage protein (3); Phytohormone action > abscisic acid > biosynthesis > xanthoxin oxidase (ABA2) (1); Phytohormone action > abscisic acid > biosynthesis > xanthoxin oxidase molybdopterin sulfurase (ABA3) (1); Phytohormone action > abscisic acid > biosynthesis > abscisic aldehyde oxidase (1)

Phytohormone action > abscisic acid > biosynthesis > zeaxanthin epoxidase (ABA1) (1):
- FvH4_1g16080

Phytohormone action > abscisic acid > biosynthesis > neoxanthin synthase (ABA4) (1):
- FvH4_5g20670

Phytohormone action > abscisic acid > biosynthesis > neoxanthin biosynthesis cofactor (NXD1) (1):
- FvH4_4g22830

Phytohormone action > abscisic acid > biosynthesis > neoxanthin cleavage protein (3):
FvH4_3g16730 FvH4_4g05900 FvH4_3g05440

Phytohormone action > abscisic acid > biosynthesis > xanthoxin oxidase (ABA2) (1):
- FvH4_7g02370

Phytohormone action > abscisic acid > biosynthesis > xanthoxin oxidase molybdopterin sulfurase (ABA3) (1):
FvH4_3g15600

Phytohormone action > abscisic acid > biosynthesis > abscisic aldehyde oxidase (1):
FvH4_3g26980
